Pathway: Cyanoamino acid metabolism - Shewanella acanthi
KEGG pathway sach00460
Organism: Shewanella acanthi (Prokaryotes > Bacteria > other Gammaproteobacteria > Shewanella)
Derived from the reference map by orthology, which does not show that the pathway is active here.
Only part of this genome's gene assignments is listed here.
Class: Metabolism > Metabolism of other amino acids

## Reactions
  L-Asparagine => L-Aspartate. L-Asparagine + H2O <=> L-Aspartate + Ammonia (R00485, EC 3.5.1.1). Catalysed by L-asparaginase: ansA (K0H61_09230).
  3-Cyano-L-alanine => gamma-Glutamyl-beta-cyanoalanine. 3-Cyano-L-alanine + L-Glutamate <=> gamma-Glutamyl-beta-cyanoalanine + H2O (R03970, EC 2.3.2.2). Catalysed by gamma-glutamyltranspeptidase / glutathione hydrolase: ggt (K0H61_10490), ggt (K0H61_14880).
  3-Aminopropiononitrile => gamma-Glutamyl-beta-aminopropiononitrile. 3-Aminopropiononitrile + L-Glutamate <=> gamma-Glutamyl-beta-aminopropiononitrile + H2O (R03971, EC 2.3.2.2). Catalysed by gamma-glutamyltranspeptidase / glutathione hydrolase: ggt.
  Dhurrin => (S)-4-Hydroxymandelonitrile. Dhurrin + H2O <=> (S)-4-Hydroxymandelonitrile + beta-D-Glucose (R10035, EC 3.2.1.21). Catalysed by beta-glucosidase: K0H61_01730; beta-glucosidase: K0H61_01720, K0H61_09705.
  Glycine <=> L-Serine. 5,10-Methylenetetrahydrofolate + Glycine + H2O <=> Tetrahydrofolate + L-Serine (R00945, EC 2.1.2.1). Catalysed by glycine hydroxymethyltransferase: K0H61_04605.
  Prunasin => Mandelonitrile. Prunasin + H2O <=> Mandelonitrile + D-Glucose (R02558, EC 3.2.1.21). Catalysed by beta-glucosidase: K0H61_01730; beta-glucosidase: K0H61_01720, K0H61_09705.
  Amygdalin => Prunasin. Prunasin + D-Glucose <=> Amygdalin + H2O (R02985, EC 3.2.1.21). Catalysed by beta-glucosidase: K0H61_01730; beta-glucosidase: K0H61_01720, K0H61_09705.
  Lotaustralin => (2R)-2-Hydroxy-2-methylbutanenitrile. Lotaustralin + H2O <=> (2R)-2-Hydroxy-2-methylbutanenitrile + beta-D-Glucose (R10039, EC 3.2.1.21). Catalysed by beta-glucosidase: K0H61_01730; beta-glucosidase: K0H61_01720, K0H61_09705.
  Linamarin => Acetone cyanohydrin. Linamarin + H2O <=> Acetone cyanohydrin + beta-D-Glucose (R10040, EC 3.2.1.21). Catalysed by beta-glucosidase: K0H61_01730; beta-glucosidase: K0H61_01720, K0H61_09705.
